Organism: Bremerella cremea. Proteins placed by automatic annotation (unreviewed entries).

Sub-pathway: L-valine from pyruvate
Step 1 of 4: acetolactate synthase (EC 2.2.1.6). Genes: ilvB (DTL42_16355, A0A368KNY9), DTL42_07960 (A0A368KV51)
  2 pyruvate + H(+) = (2S)-2-acetolactate + CO2 [RHEA:25249]
Step 2 of 4: ketol-acid reductoisomerase (NADP(+)) (EC 1.1.1.86); ketol-acid reductoisomerase [NAD(P)(+)] (EC 1.1.1.383). Genes: ilvC (DTL42_07965, A0A368KT83)
  (2R)-2,3-dihydroxy-3-methylbutanoate + NADP(+) = (2S)-2-acetolactate + NADPH + H(+) [RHEA:22068]
  (2R,3R)-2,3-dihydroxy-3-methylpentanoate + NADP(+) = (S)-2-ethyl-2-hydroxy-3-oxobutanoate + NADPH + H(+) [RHEA:13493]
Step 3 of 4: dihydroxy-acid dehydratase (EC 4.2.1.9). Genes: ilvD (DTL42_21760, A0A368KNV4)
  (2R)-2,3-dihydroxy-3-methylbutanoate = 3-methyl-2-oxobutanoate + H2O [RHEA:24809]
  (2R,3R)-2,3-dihydroxy-3-methylpentanoate = (S)-3-methyl-2-oxopentanoate + H2O [RHEA:27694]
Step 4 of 4: branched-chain-amino-acid transaminase (EC 2.6.1.42). Genes: ilvE (DTL42_00315, A0A368L004)
  L-leucine + 2-oxoglutarate = 4-methyl-2-oxopentanoate + L-glutamate [RHEA:18321]
  L-isoleucine + 2-oxoglutarate = (S)-3-methyl-2-oxopentanoate + L-glutamate [RHEA:24801]
  L-valine + 2-oxoglutarate = 3-methyl-2-oxobutanoate + L-glutamate [RHEA:24813]

Pathway: L-valine biosynthesis (amino-acid biosynthesis) in Bremerella cremea.
